Nitrogen metabolism in Bariatricus massiliensis AT12
Subsystem of EMBL GEMs Bariatricus massiliensis AT12, a genome-scale metabolic model of Bariatricus massiliensis AT12. It holds 7 reactions and 6 genes.
The model file names no subsystems; reactions are grouped by the subsystem or pathway that their identifiers have in BiGG, VMH, KEGG or MetaCyc, so a group may be only a fragment of its pathway.

1. Agmatine deaminase, EC 3.5.3.12
   Agmatine + H2O -> H+ + Ammonium + N-Carbamoylputrescine  (cytosol)

2. N-carbamoylputrescine amidohydrolase
   2 H+ + 2 H2O + N-Carbamoylputrescine -> Bicarbonate + Ammonium + Putrescine  (cytosol)
   Genes: WP_066738622.1

3. Allantoinase, EC 3.5.2.5
   Allantoin + H2O -> Allantoate + H+  (cytosol)
   Genes: WP_066730655.1 or WP_066733132.1 or WP_066737652.1

4. Carbamate kinase, EC 2.7.2.2
   ATP + CO2 + Ammonium <-> ADP + Carbamoyl phosphate + 2 H+  (cytosol)
   Genes: WP_066730644.1

5. GLYCL 2, EC 2.1.2.10
   CO2 + 5,10-Methylenetetrahydrofolate + NADH + Ammonium -> Glycine + NAD+ + 5,6,7,8-Tetrahydrofolate  (cytosol)
   Genes: WP_066738495.1

6. Nitrite Reductase (Ubiquinole-8, periplasm)
   3 Ubiquinol-8 [cytosol] + 2 H+ [periplasm] + Nitrite [periplasm] -> 3 Ubiquinone-8 [cytosol] + 2 H2O [periplasm] + Ammonium [periplasm]

7. Oxamate transcarbamoylase, EC 2.1.3.5
   Oxalureate + Phosphate -> Carbamoyl phosphate + Oxamate  (cytosol)